Path2Models BMID000000140827: Zeatin biosynthesis
Organism: Sulfurovum sp. (strain NBC37-1)
1 reaction and 1 gene.
The model assigns no subsystems; reactions are grouped by the KEGG pathway of their KEGG reaction, so a group may be only a fragment of its pathway. Arrows are two-way because the pipeline did not curate directions.

1. delta2-isopentenyl-diphosphate:tRNA isopentenyltransferase, EC 2.5.1.75, 2.5.1.8
   Dimethylallyl diphosphate + polynucleotide ⇌ diphosphate(3-) + tRNA containing 6-isopentenyladenosine  (intracellular)
   Genes: SUN_2217
   KEGG R01122